XMP biosynthesis via de novo pathway in Paenibacillus etheri

Class: Purine metabolism. Proteins placed by automatic annotation (unreviewed entries).

Sub-pathway: XMP from IMP
Step 1 of 1: IMP dehydrogenase (EC 1.1.1.205). Genes: guaB (UQ64_00330, A0A0W1AYE7)
  IMP + NAD(+) + H2O = XMP + NADH + H(+) [RHEA:11708]
